# Biotin metabolism - Mycobacterium paragordonae
KEGG pathway mpag00780
Organism: Mycobacterium paragordonae (Prokaryotes > Bacteria > Actinomycetota > Mycobacterium)
The steps and any description are KEGG's general ones. This genome's genes are matched to them by orthology.
Class: Metabolism > Metabolism of cofactors and vitamins

[Biotin biosynthesis, pimeloyl-ACP/CoA => biotin (module M00123, complete in this genome)]
Step 1: Pimeloyl-[acyl-carrier protein] => 8-Amino-7-oxononanoate. Pimeloyl-[acyl-carrier protein] + L-Alanine <=> 8-Amino-7-oxononanoate + Acyl-carrier protein + CO2 (R10124, EC 2.3.1.47). Catalysed by 8-amino-7-oxononanoate synthase: C0J29_13505.
Step 2: New starting compound: Pimeloyl-CoA => 8-Amino-7-oxononanoate. Pimeloyl-CoA + L-Alanine <=> 8-Amino-7-oxononanoate + CoA + CO2 (R03210, EC 2.3.1.47). Catalysed by 8-amino-7-oxononanoate synthase: C0J29_13505.
Step 3: 8-Amino-7-oxononanoate => 7,8-Diaminononanoate. S-Adenosyl-L-methionine + 8-Amino-7-oxononanoate <=> S-Adenosyl-4-methylthio-2-oxobutanoate + 7,8-Diaminononanoate (R03231, EC 2.6.1.62). Catalysed by adenosylmethionine---8-amino-7-oxononanoate aminotransferase: C0J29_13500.
Step 4: 7,8-Diaminononanoate => Dethiobiotin. ATP + 7,8-Diaminononanoate + CO2 <=> ADP + Orthophosphate + Dethiobiotin (R03182, EC 6.3.3.3). Catalysed by dethiobiotin synthetase: C0J29_13510.
Step 5: Dethiobiotin => Biotin. Dethiobiotin + Sulfur donor + 2 S-Adenosyl-L-methionine + 2 e- + 2 H+ <=> Biotin + 2 L-Methionine + 2 5'-Deoxyadenosine (R01078, EC 2.8.1.6). Catalysed by biotin synthase: C0J29_13535.

[Further reactions]
3-Ketoglutaryl-[acp] methyl ester => 3-Hydroxyglutaryl-[acp] methyl ester. 3-Ketoglutaryl-[acp] methyl ester + NADPH + H+ <=> 3-Hydroxyglutaryl-[acp] methyl ester + NADP+ (R10116, EC 1.1.1.100). Catalysed by 3-oxoacyl-[acyl-carrier protein] reductase: C0J29_26140, C0J29_22210, C0J29_27700, C0J29_29190, C0J29_31120, C0J29_00585, C0J29_01350, C0J29_01740, C0J29_02850, C0J29_15130, C0J29_17355.
3-Ketopimeloyl-[acp] methyl ester => 3-Hydroxypimeloyl-[acp] methyl ester. 3-Ketopimeloyl-[acp] methyl ester + NADPH + H+ <=> 3-Hydroxypimeloyl-[acp] methyl ester + NADP+ (R10120, EC 1.1.1.100). Catalysed by 3-oxoacyl-[acyl-carrier protein] reductase: C0J29_26140, C0J29_22210, C0J29_27700, C0J29_29190, C0J29_31120, C0J29_00585, C0J29_01350, C0J29_01740, C0J29_02850, C0J29_15130, C0J29_17355.
8-Amino-7-(carboxyamino)nonanoate => Dethiobiotin. 8-Amino-7-(carboxyamino)nonanoate + ATP <=> Dethiobiotin + ADP + Orthophosphate (R12934, EC 6.3.3.3). Catalysed by dethiobiotin synthetase: C0J29_13510.
Biotin => Biotinyl-5'-AMP. ATP + Biotin <=> Diphosphate + Biotinyl-5'-AMP (R01074, EC 6.3.4.15). Catalysed by BirA family transcriptional regulator, biotin operon repressor / biotin---[acetyl-CoA-carboxylase] ligase: C0J29_07010.
Biotinyl-5'-AMP => Holo-[carboxylase]. Biotinyl-5'-AMP + Apo-[carboxylase] <=> AMP + Holo-[carboxylase] (R05145, EC 6.3.4.15). Catalysed by BirA family transcriptional regulator, biotin operon repressor / biotin---[acetyl-CoA-carboxylase] ligase: C0J29_07010.

[Modules complete in this genome]
Biotin biosynthesis, pimeloyl-ACP/CoA => biotin (M00123)
